Lipopolysaccharide biosynthesis - Agrobacterium sp. 33MFTa1.1
KEGG pathway agt00540
Organism: Agrobacterium sp. 33MFTa1.1 (Prokaryotes > Bacteria > Alphaproteobacteria > Agrobacterium)
Projected from a reference pathway through KEGG orthologs, so not all of it need apply to this organism.
Class: Metabolism > Glycan biosynthesis and metabolism

Lipopolysaccharide (LPS) is the major component of the outer membrane of Gram-negative bacteria consisting of three domains: a hydrophobic anchor called lipid A, a non-repeating core oligosaccharide (OS) and a repetitive glycan polymer called O-antigen or O-polysaccharide (O-PS). The enzymes for the biosynthesis of lipid A are well conserved among Gram-negative bacterial species. The core OS connecting lipid A with O-antigen is divided into inner and outer parts. Five core types, K-12 and R1-R4, are identified in Escherichia coli, with the common inner part composed of Kdo (ketodeoxyoctulosonic acid) and Hep (heptose) residues and the outer part made of various sugar residues. O-antigen is the most variable part used for serotyping of pathogenic Escherichia coli, where about 170 types are known. All three domains are involved in toxicity, pathogenicity, antimicrobial resistance and other activities.

KDO2-lipid A biosynthesis, Raetz pathway, LpxL-LpxM type (module M00060, partly present)
1) UDP-N-acetyl-alpha-D-glucosamine => UDP-3-O-(3-hydroxytetradecanoyl)-N-acetylglucosamine. (3R)-3-Hydroxytetradecanoyl-[acyl-carrier protein] + UDP-N-acetyl-alpha-D-glucosamine <=> Acyl-carrier protein + UDP-3-O-(3-hydroxytetradecanoyl)-N-acetylglucosamine (R04567, EC 2.3.1.129). Catalysed by UDP-N-acetylglucosamine acyltransferase: lpxA (EYD00_05160).
2) UDP-3-O-(3-hydroxytetradecanoyl)-N-acetylglucosamine => UDP-3-O-(3-hydroxytetradecanoyl)-D-glucosamine. UDP-3-O-(3-hydroxytetradecanoyl)-N-acetylglucosamine + H2O <=> UDP-3-O-(3-hydroxytetradecanoyl)-D-glucosamine + Acetate (R04587, EC 3.5.1.108). Catalysed by UDP-3-O-[3-hydroxymyristoyl] N-acetylglucosamine deacetylase: EYD00_08555.
3) UDP-3-O-(3-hydroxytetradecanoyl)-D-glucosamine => UDP-2,3-bis(3-hydroxytetradecanoyl)glucosamine. UDP-3-O-(3-hydroxytetradecanoyl)-D-glucosamine + (3R)-3-Hydroxytetradecanoyl-[acyl-carrier protein] <=> UDP-2,3-bis(3-hydroxytetradecanoyl)glucosamine + Acyl-carrier protein (R04550, EC 2.3.1.191). Catalysed by UDP-3-O-[3-hydroxymyristoyl] glucosamine N-acyltransferase: lpxD (EYD00_05150).
4) UDP-2,3-bis(3-hydroxytetradecanoyl)glucosamine => Lipid X. UDP-2,3-bis(3-hydroxytetradecanoyl)glucosamine + H2O <=> UMP + Lipid X (R04549, EC 3.6.1.54). Catalysed by UDP-2,3-diacylglucosamine hydrolase: EYD00_05165.
5) UDP-2,3-bis(3-hydroxytetradecanoyl)glucosamine + Lipid X => Lipid A disaccharide. UDP-2,3-bis(3-hydroxytetradecanoyl)glucosamine + Lipid X <=> UDP + Lipid A disaccharide (R04606, EC 2.4.1.182). Catalysed by lipid-A-disaccharide synthase: EYD00_05170.
6) Lipid A disaccharide => 2,3,2'3'-Tetrakis(3-hydroxytetradecanoyl)-D-glucosaminyl-1,6-beta-D-glucosamine 1,4'-bisphosphate. ATP + Lipid A disaccharide <=> ADP + 2,3,2'3'-Tetrakis(3-hydroxytetradecanoyl)-D-glucosaminyl-1,6-beta-D-glucosamine 1,4'-bisphosphate (R04657, EC 2.7.1.130). Catalysed by tetraacyldisaccharide 4'-kinase: EYD00_01730.
7) 2,3,2'3'-Tetrakis(3-hydroxytetradecanoyl)-D-glucosaminyl-1,6-beta-D-glucosamine 1,4'-bisphosphate => 3-Deoxy-D-manno-octulosonyl-lipid IV(A). 2,3,2'3'-Tetrakis(3-hydroxytetradecanoyl)-D-glucosaminyl-1,6-beta-D-glucosamine 1,4'-bisphosphate + CMP-3-deoxy-D-manno-octulosonate <=> 3-Deoxy-D-manno-octulosonyl-lipid IV(A) + CMP (R04658, EC 2.4.99.12). Catalysed by 3-deoxy-D-manno-octulosonic-acid transferase: EYD00_01720.
8) 3-Deoxy-D-manno-octulosonyl-lipid IV(A) => KDO2-lipid IVA. 3-Deoxy-D-manno-octulosonyl-lipid IV(A) + CMP-3-deoxy-D-manno-octulosonate <=> KDO2-lipid IVA + CMP (R05074, EC 2.4.99.13). Catalysed by 3-deoxy-D-manno-octulosonic-acid transferase: EYD00_01720.
9) KDO2-lipid IVA => Lauroyl-KDO2-lipid IV(A). Dodecanoyl-[acyl-carrier protein] + KDO2-lipid IVA <=> Lauroyl-KDO2-lipid IV(A) + Acyl-carrier protein (R05146, EC 2.3.1.241). Catalysed by Kdo2-lipid IVA lauroyltransferase/acyltransferase: EYD00_06030.
10) Lauroyl-KDO2-lipid IV(A) => KDO2-lipid A. Reaction R05075. No gene is listed for this step.

Further reactions
1-Dephospho-KDO2-lipid A => 1-PEtN-KDO2-lipid A. Phosphatidylethanolamine + 1-Dephospho-KDO2-lipid A <=> Diacylglycerol + 1-PEtN-KDO2-lipid A (R12202, EC 2.7.8.43). Catalysed by lipid A ethanolaminephosphotransferase: EYD00_19390.
Lipid IVB => Deacyl-lipid IVB. Lipid IVB + H2O <=> Deacyl-lipid IVB + (R)-3-Hydroxymyristic acid (R12198, EC 3.1.1.-). Catalysed by lipid A 3-O-deacylase: EYD00_07550.
2,3,2'3'-Tetrakis(3-hydroxytetradecanoyl)-D-glucosaminyl-1,6-beta-D-glucosamine 1,4'-bisphosphate => Deacyl-lipid IVA. 2,3,2'3'-Tetrakis(3-hydroxytetradecanoyl)-D-glucosaminyl-1,6-beta-D-glucosamine 1,4'-bisphosphate + H2O <=> Deacyl-lipid IVA + (R)-3-Hydroxymyristic acid (R12199, EC 3.1.1.-). Catalysed by lipid A 3-O-deacylase: EYD00_07550.
KDO2-lipid A => KDO2-lipid A 1-(2-aminoethyl diphosphate). Phosphatidylethanolamine + KDO2-lipid A <=> Diacylglycerol + KDO2-lipid A 1-(2-aminoethyl diphosphate) (R11555, EC 2.7.8.43). Catalysed by lipid A ethanolaminephosphotransferase: EYD00_19390.
KDO2-lipid A 1-(2-aminoethyl diphosphate) => KDO2-lipid A 1,4'-bis(2-aminoethyl diphosphate). Phosphatidylethanolamine + KDO2-lipid A 1-(2-aminoethyl diphosphate) <=> Diacylglycerol + KDO2-lipid A 1,4'-bis(2-aminoethyl diphosphate) (R11557, EC 2.7.8.43). Catalysed by lipid A ethanolaminephosphotransferase: EYD00_19390.
D-Arabinose 5-phosphate => 3-Deoxy-D-manno-octulosonate 8-phosphate. 3-Deoxy-D-manno-octulosonate 8-phosphate + Orthophosphate <=> Phosphoenolpyruvate + D-Arabinose 5-phosphate + H2O (R03254, EC 2.5.1.55). Catalysed by 2-dehydro-3-deoxyphosphooctonate aldolase (KDO 8-P synthase): EYD00_05225.
3-Deoxy-D-manno-octulosonate => CMP-3-deoxy-D-manno-octulosonate. CTP + 3-Deoxy-D-manno-octulosonate <=> Diphosphate + CMP-3-deoxy-D-manno-octulosonate (R03351, EC 2.7.7.38). Catalysed by 3-deoxy-manno-octulosonate cytidylyltransferase (CMP-KDO synthetase): EYD00_12755.
D-glycero-beta-D-manno-Heptose 7-phosphate => D-glycero-beta-D-manno-Heptose 1,7-bisphosphate. ATP + D-glycero-beta-D-manno-Heptose 7-phosphate <=> ADP + D-glycero-beta-D-manno-Heptose 1,7-bisphosphate (R05646, EC 2.7.1.167). Catalysed by D-beta-D-heptose 7-phosphate kinase / D-beta-D-heptose 1-phosphate adenosyltransferase: rfaE1 (EYD00_22090).
D-glycero-beta-D-manno-Heptose 1-phosphate => ADP-D-glycero-beta-D-manno-heptose. ATP + D-glycero-beta-D-manno-Heptose 1-phosphate <=> Diphosphate + ADP-D-glycero-beta-D-manno-heptose (R05644, EC 2.7.7.70). Catalysed by D-beta-D-heptose 7-phosphate kinase / D-beta-D-heptose 1-phosphate adenosyltransferase: rfaE1.
ADP-D-glycero-beta-D-manno-heptose <=> ADP-L-glycero-beta-D-manno-heptose (R05176, EC 5.1.3.20). Catalysed by ADP-L-glycero-D-manno-heptose 6-epimerase: rfaD (EYD00_22095).
Octadecanoyl-[acyl-carrier protein] + H. pylori KDO2-lipid IVA <=> Stearoyl-KDO2-lipid IVA + Acyl-carrier protein (R12193, EC 2.3.1.-). Catalysed by Kdo2-lipid IVA lauroyltransferase/acyltransferase: EYD00_06030.
D-Arabinose 5-phosphate <=> D-Ribulose 5-phosphate (R01530, EC 5.3.1.13). Catalysed by arabinose-5-phosphate isomerase: EYD00_17310.
3-Deoxy-D-manno-octulosonyl-lipid IV(A) + CMP-3-deoxy-D-manno-octulosonate <=> Di[3-deoxy-D-manno-octulosonyl]-lipid IV(A) + CMP (R06285, EC 2.4.99.13). Catalysed by 3-deoxy-D-manno-octulosonic-acid transferase: EYD00_01720.

Other genes on the map
EYD00_22110: hypothetical protein [K02843; EC 2.4.99.24]

Compounds on the reference map, across all species
UDP-N-acetyl-alpha-D-glucosamine; D-Ribulose 5-phosphate; Acyl-carrier protein; D-Arabinose 5-phosphate; 3-Deoxy-D-manno-octulosonate; Octadecanoyl-[acyl-carrier protein]; CMP-3-deoxy-D-manno-octulosonate; 3-Deoxy-D-manno-octulosonate 8-phosphate; UDP-2,3-bis(3-hydroxytetradecanoyl)glucosamine; UDP-3-O-(3-hydroxytetradecanoyl)-N-acetylglucosamine; Lipid X; 2,3,2'3'-Tetrakis(3-hydroxytetradecanoyl)-D-glucosaminyl-1,6-beta-D-glucosamine 1,4'-bisphosphate; Lipid A disaccharide; Dodecanoyl-[acyl-carrier protein]; Sedoheptulose 7-phosphate; Tetradecanoyl-[acp]; UDP-3-O-(3-hydroxytetradecanoyl)-D-glucosamine; 3-Deoxy-D-manno-octulosonyl-lipid IV(A); KDO2-lipid IVA; KDO2-lipid A; Lauroyl-KDO2-lipid IV(A); ADP-D-glycero-beta-D-manno-heptose; ADP-L-glycero-beta-D-manno-heptose; D-glycero-beta-D-manno-Heptose 7-phosphate; D-glycero-beta-D-manno-Heptose 1-phosphate; D-glycero-beta-D-manno-Heptose 1,7-bisphosphate; 4-O-Phospho-alpha-Kdo-(2->6)-lipid IVA; D-glycero-alpha-D-manno-Heptose 7-phosphate; D-glycero-alpha-D-manno-Heptose 1,7-bisphosphate; D-glycero-alpha-D-manno-Heptose 1-phosphate; GDP-D-glycero-alpha-D-manno-heptose; Lipid IIA; alpha-Kdo-(2->4)-alpha-Kdo-(2->6)-[4-P-L-Ara4N]-lipid A; (9Z)-Hexadec-9-enoyl-KDO2-lipid IV(A); KDO2-lipid A 1-diphosphate; PEtN-KDO2-lipid A; KDO2-lipid A 1-(2-aminoethyl diphosphate); KDO2-lipid A 1,4'-bis(2-aminoethyl diphosphate); Lipid IVB; Deacyl-lipid IVB; Deacyl-lipid IVA; H. pylori KDO2-lipid A; Palmitoleoyl-myristoyl-KDO2-lipid A; 3'-O-Deacylated KDO2-lipid A; C16-KDO2-lipid A; 1-Dephospho-KDO2-lipid A; 1-PEtN-KDO2-lipid A; 1-PEtN-KDO-lipid A; 4'-Dephosphorylated 1-PEtN-KDO-lipid A; H. pylori KDO-lipid A; Stearoyl-KDO2-lipid IVA; Lipid IIB; (S)-2-Hydroxymyristate-modified lipid A; H. pylori KDO2-lipid IVA

Related pathways
Pentose phosphate pathway; Amino sugar and nucleotide sugar metabolism
